Organism: Glycine max
Source: SoyCyc table of 20230103 (computationally predicted pathway/genome database)

Reactions in order:
1. formate + CTP + H+ => dCTP + CO2 + H2O (EC 1.1.98.6)
   no enzyme is linked to this step in the database
2. H+ + H2O + dCTP => ammonium + dUTP (EC 3.5.4.13)
   no enzyme is linked to this step in the database
3. formate + UTP + H+ => dUTP + CO2 + H2O (EC 1.1.98.6)
   no enzyme is linked to this step in the database
4. dUTP + H2O => H+ + dUMP + diphosphate (EC 3.6.1.23, 3.6.1.9)
   enzyme: dUTP diphosphatase, encoded by Glyma.14G207800, Glyma.18G048400, Glyma.06G170366, Glyma.06G170300, Glyma.05G047900, Glyma.05G222200, Glyma.07G129700, Glyma.01G002600, Glyma.08G028900, Glyma.10G125100, Glyma.12G012000, Glyma.12G173400, Glyma.20G077400, Glyma.17G129802, Glyma.04G195567
   follows step 2
5. a 5,10-methylenetetrahydrofolate + dUMP => dTMP + a 7,8-dihydrofolate (EC 2.1.1.45)
   enzyme: thymidylate synthase, encoded by Glyma.04G010800, Glyma.12G041000, Glyma.11G115200, Glyma.06G010600, DHFR-TS
6. ATP + dTMP => ADP + dTDP (EC 2.7.4.12, 2.7.4.13, 2.7.4.9)
   enzyme: dTMP kinase, encoded by Glyma.13G277200
7. ATP + dTDP => ADP + dTTP (EC 2.7.4.6)
   no enzyme is linked to this step in the database

Genes (21): Glyma.14G207800, Glyma.18G048400, Glyma.06G170366, Glyma.06G170300, Glyma.05G047900, Glyma.05G222200, Glyma.07G129700, Glyma.01G002600, Glyma.08G028900, Glyma.10G125100, Glyma.12G012000, Glyma.12G173400, Glyma.20G077400, Glyma.17G129802, Glyma.04G195567, Glyma.04G010800, Glyma.12G041000, Glyma.11G115200, Glyma.06G010600, DHFR-TS, Glyma.13G277200

Pathway name: pyrimidine deoxyribonucleotides de novo biosynthesis II

Identifier: PWY-7187
Pathway class: Pyrimidine Deoxyribonucleotide De Novo Biosynthesis
Part of: superpathway of pyrimidine deoxyribonucleotides de novo biosynthesis (E. coli)
Linked pathways: dCTP -> pyrimidine deoxyribonucleotides de novo biosynthesis I
Evidence in the reference record: experimental
